L-kynurenine degradation in Ibidorhyncha struthersii

Class: Amino-acid degradation. Proteins placed by automatic annotation (unreviewed entries).

Sub-pathway: kynurenate from L-kynurenine
Step 1 of 2: kynurenine--oxoglutarate transaminase (EC 2.6.1.7); cysteine-S-conjugate beta-lyase (EC 4.4.1.13); kynurenine--glyoxylate transaminase (EC 2.6.1.63). Genes: Kyat3 (IBISTR_R05430, A0A7K7U175)
  L-kynurenine + 2-oxoglutarate = kynurenate + L-glutamate + H2O [RHEA:65560]
  an S-substituted L-cysteine + H2O = a thiol + pyruvate + NH4(+) [RHEA:18121]
  L-kynurenine + glyoxylate = kynurenate + glycine + H2O [RHEA:65896]
  3-hydroxy-L-kynurenine + glyoxylate = xanthurenate + glycine + H2O [RHEA:65900]
